Organism: Galdieria sulphuraria
Source: MapMan bin assignment (Mercator4 X4, Ensembl Plants 39)

Hsp100 (4):
Gasu_03700, Gasu_24310, Gasu_40230, Gasu_55830

Hsp90 family (4):
- Gasu_21380 (molecular chaperone HtpG)
- Gasu_47880 (molecular chaperone HtpG)
- Gasu_52780 (molecular chaperone HtpG)
- Gasu_57530 (uncharacterized protein)

Hsp70 family (6):
Gasu_16120, Gasu_17030, Gasu_36680, Gasu_40400, Gasu_51530, Gasu_58930

Hsp60 family (4):
- Gasu_07100 (chaperonin GroES)
- Gasu_36070 (chaperonin GroES)
- Gasu_40160
- Gasu_12870 (chaperonin GroEL)

MapMan bin: External stimuli response > temperature > Hsp (heat-shock-responsive protein) families
Identifier: 26.3.2
Parent bin: External stimuli response > temperature
Child terms with annotated genes: External stimuli response > temperature > Hsp (heat-shock-responsive protein) families > Hsp100 protein (4); External stimuli response > temperature > Hsp (heat-shock-responsive protein) families > Hsp90 family (4); External stimuli response > temperature > Hsp (heat-shock-responsive protein) families > Hsp70 family (6); External stimuli response > temperature > Hsp (heat-shock-responsive protein) families > Hsp60 family (4)
